One subsystem of Photobacterium_phosphoreum_MAG_01__testmultiplegenomes_RAST_fbamodel_SEED_model (TheMEMOLab/SalmonMicrobialGenomeAtlas_SMGA), a genome-scale metabolic model of Photobacterium phosphoreum: 16 reactions and 16 genes.
The model file names no subsystems; reactions are grouped by the subsystem or pathway that their identifiers have in BiGG, VMH, KEGG or MetaCyc, so a group may be only a fragment of its pathway.

1. ATP:L-aspartate 4-phosphotransferase, EC 2.7.2.4
   ATP + L-Aspartate <=> ADP + 4-Phospho-L-aspartate  (cytosol_0)
   Genes: Photobacterium_phosphoreum_MAG_01__testmultiplegenomes.RAST.CDS.382 or Photobacterium_phosphoreum_MAG_01__testmultiplegenomes.RAST.CDS.195 or Photobacterium_phosphoreum_MAG_01__testmultiplegenomes.RAST.CDS.1232

2. L-Aspartate-4-semialdehyde:NADP+ oxidoreductase (phosphorylating), EC 1.2.1.11
   NADPH + H+ + 4-Phospho-L-aspartate => NADP + Phosphate + L-Aspartate4-semialdehyde  (cytosol_0)
   Genes: Photobacterium_phosphoreum_MAG_01__testmultiplegenomes.RAST.CDS.1183

3. L-Homoserine:NAD+ oxidoreductase, EC 1.1.1.3
   NAD + L-Homoserine <=> NADH + H+ + L-Aspartate4-semialdehyde  (cytosol_0)
   Genes: Photobacterium_phosphoreum_MAG_01__testmultiplegenomes.RAST.CDS.195 or Photobacterium_phosphoreum_MAG_01__testmultiplegenomes.RAST.CDS.1232

4. L-Homoserine:NADP+ oxidoreductase, EC 1.1.1.3
   NADP + L-Homoserine <=> NADPH + H+ + L-Aspartate4-semialdehyde  (cytosol_0)
   Genes: Photobacterium_phosphoreum_MAG_01__testmultiplegenomes.RAST.CDS.1232 or Photobacterium_phosphoreum_MAG_01__testmultiplegenomes.RAST.CDS.195

5. ATP:(R)-glycerate 3-phosphotransferase, EC 2.7.1.31
   ATP + Glycerate => ADP + H+ + 3-Phosphoglycerate  (cytosol_0)
   Genes: Photobacterium_phosphoreum_MAG_01__testmultiplegenomes.RAST.CDS.1038

6. 3-Phospho-D-glycerate:NAD+ 2-oxidoreductase, EC 1.1.1.95
   NAD + 3-Phosphoglycerate <=> NADH + H+ + 3-Phosphonooxypyruvate  (cytosol_0)
   Genes: Photobacterium_phosphoreum_MAG_01__testmultiplegenomes.RAST.CDS.429 or Photobacterium_phosphoreum_MAG_01__testmultiplegenomes.RAST.CDS.333

7. D-Glycerate:NADP+ 2-oxidoreductase, EC 1.1.1.79, 1.1.1.81
   NADP + Glycerate <=> NADPH + H+ + Hydroxypyruvate  (cytosol_0)
   Genes: Photobacterium_phosphoreum_MAG_01__testmultiplegenomes.RAST.CDS.1103

8. D Glycerate NAD plus 2 oxidoreductase, EC 1.1.1.26, 1.1.1.29, 1.1.1.81
   NAD + Glycerate <=> NADH + H+ + Hydroxypyruvate  (cytosol_0)
   Genes: Photobacterium_phosphoreum_MAG_01__testmultiplegenomes.RAST.CDS.1103

9. ATP:L-homoserine O-phosphotransferase, EC 2.7.1.39
   ATP + L-Homoserine => ADP + H+ + O-Phospho-L-homoserine  (cytosol_0)
   Genes: Photobacterium_phosphoreum_MAG_01__testmultiplegenomes.RAST.CDS.1233

10. O phospho L homoserine phosphate lyase adding waterL threonine forming, EC 4.2.3.1, 4.2.99.2
   H2O + O-Phospho-L-homoserine => Phosphate + L-Threonine  (cytosol_0)
   Genes: Photobacterium_phosphoreum_MAG_01__testmultiplegenomes.RAST.CDS.1234

11. L threonine ammonia lyase 2 oxobutanoate forming, EC 4.3.1.19
   L-Threonine => NH3 + 2-Oxobutyrate  (cytosol_0)
   Genes: Photobacterium_phosphoreum_MAG_01__testmultiplegenomes.RAST.CDS.1046 or Photobacterium_phosphoreum_MAG_01__testmultiplegenomes.RAST.CDS.899

12. O phospho L serine phosphohydrolase, EC 3.1.3.3
   H2O + phosphoserine => Phosphate + L-Serine  (cytosol_0)
   Genes: Photobacterium_phosphoreum_MAG_01__testmultiplegenomes.RAST.CDS.676

13. L-serine ammonia-lyase, EC 4.2.1.13, 4.3.1.17, 4.3.1.19
   L-Serine => NH3 + Pyruvate  (cytosol_0)
   Genes: Photobacterium_phosphoreum_MAG_01__testmultiplegenomes.RAST.CDS.899 or Photobacterium_phosphoreum_MAG_01__testmultiplegenomes.RAST.CDS.1046

14. 5,10-Methylenetetrahydrofolate:glycine hydroxymethyltransferase, EC 2.1.2.1
   H2O + Glycine + 5-10-Methylenetetrahydrofolate <=> L-Serine + Tetrahydrofolate  (cytosol_0)
   Genes: Photobacterium_phosphoreum_MAG_01__testmultiplegenomes.RAST.CDS.741

15. S aminomethyldihydrolipoylprotein 6S tetrahydrofolate aminomethyltransferase ammonia forming, EC 2.1.2.10
   Tetrahydrofolate + S-Aminomethyldihydrolipoylprotein => NH3 + 5-10-Methylenetetrahydrofolate + Dihydrolipolprotein  (cytosol_0)
   Genes: Photobacterium_phosphoreum_MAG_01__testmultiplegenomes.RAST.CDS.340

16. choline dehydrogenase, EC 1.1.1.1
   NAD + Choline <=> NADH + H+ + Betaine aldehyde  (cytosol_0)
   Genes: Photobacterium_phosphoreum_MAG_01__testmultiplegenomes.RAST.CDS.325

Genes: Photobacterium_phosphoreum_MAG_01__testmultiplegenomes.RAST.CDS.899, Photobacterium_phosphoreum_MAG_01__testmultiplegenomes.RAST.CDS.1046, Photobacterium_phosphoreum_MAG_01__testmultiplegenomes.RAST.CDS.382, Photobacterium_phosphoreum_MAG_01__testmultiplegenomes.RAST.CDS.195, Photobacterium_phosphoreum_MAG_01__testmultiplegenomes.RAST.CDS.1232, Photobacterium_phosphoreum_MAG_01__testmultiplegenomes.RAST.CDS.1038, Photobacterium_phosphoreum_MAG_01__testmultiplegenomes.RAST.CDS.741, Photobacterium_phosphoreum_MAG_01__testmultiplegenomes.RAST.CDS.1183, Photobacterium_phosphoreum_MAG_01__testmultiplegenomes.RAST.CDS.1103, Photobacterium_phosphoreum_MAG_01__testmultiplegenomes.RAST.CDS.1233, Photobacterium_phosphoreum_MAG_01__testmultiplegenomes.RAST.CDS.676, Photobacterium_phosphoreum_MAG_01__testmultiplegenomes.RAST.CDS.1234, Photobacterium_phosphoreum_MAG_01__testmultiplegenomes.RAST.CDS.429, Photobacterium_phosphoreum_MAG_01__testmultiplegenomes.RAST.CDS.333, Photobacterium_phosphoreum_MAG_01__testmultiplegenomes.RAST.CDS.340, Photobacterium_phosphoreum_MAG_01__testmultiplegenomes.RAST.CDS.325

Subsystem: Glycine, serine and threonine metabolism